IMP biosynthesis via salvage pathway in Spirosoma oryzae

Class: Purine metabolism. Proteins placed by automatic annotation (unreviewed entries).

Sub-pathway: IMP from hypoxanthine
Step 1 of 1: hypoxanthine phosphoribosyltransferase (EC 2.4.2.8). Genes: CLV58_102194 (A0A2T0TIJ6)
  GMP + diphosphate = guanine + 5-phospho-alpha-D-ribose 1-diphosphate [RHEA:25424]
  IMP + diphosphate = hypoxanthine + 5-phospho-alpha-D-ribose 1-diphosphate [RHEA:17973]
